retinitis pigmentosa 91
Mus musculus, Rat Genome Database disease ontology annotations

A retinitis pigmentosa characterized by night blindness and constriction of visual fields, with bone-spicule pigmentation, attenuation of retinal vessels, and optic disc pallor on funduscopy that has material basis in heterozygous mutation in the IMPG1 gene on chromosome 6q14.

Identifier: DOID:0061106
Synonyms: BCAMD; benign concentric annular macular dystrophy; bull's eye maculopathy; Concentric Annular Macular Dystrophy; MCDCA; RP91
Parent terms: is a autosomal dominant disease; is a retinitis pigmentosa; is a macular degeneration
Evidence codes: ISO sequence orthology

Genes annotated directly (3):
- Abca4 (ATP-binding cassette, sub-family A member 4): ISO from ClinVar PMID:10958763; ISO PMID:18024811
- Crx (cone-rod homeobox): ISO from ClinVar PMID:22968130
- Impg1 (interphotoreceptor matrix proteoglycan 1): ISO from CTD; ISO from OMIM; ISO from ClinVar PMID:14691150
